C.cajan_18407 targets (part 1 of 2)
Cajanus cajan, PlantRegMap

Method: promoter motif matches that lie in conserved elements or pass the FunTFBS conservation filter

Targets with a functional binding site (FunTFBS) (628):
C.cajan_16431 C.cajan_19268 C.cajan_22984 C.cajan_40977 C.cajan_18790 C.cajan_24316 C.cajan_09970 C.cajan_02530 C.cajan_19389 C.cajan_23503 C.cajan_07784 C.cajan_23945 C.cajan_12019 C.cajan_00815 C.cajan_28489 C.cajan_09488 C.cajan_25017 C.cajan_32506 C.cajan_03389 C.cajan_18047 C.cajan_10751 C.cajan_26667 C.cajan_15609 C.cajan_13406 C.cajan_38039
C.cajan_00969 C.cajan_08691 C.cajan_34772 C.cajan_05934 C.cajan_11328 C.cajan_30554 C.cajan_07369 C.cajan_30556 C.cajan_29715 C.cajan_11581 C.cajan_05069 C.cajan_04233 C.cajan_39465 C.cajan_33796 C.cajan_26350 C.cajan_00261 C.cajan_24873 C.cajan_22593 C.cajan_26593 C.cajan_44573 C.cajan_30662 C.cajan_27136 C.cajan_19270 C.cajan_24549 C.cajan_04790
C.cajan_18462 C.cajan_02238 C.cajan_39957 C.cajan_27288 C.cajan_25218 C.cajan_40315 C.cajan_40237 C.cajan_43801 C.cajan_21530 C.cajan_04673 C.cajan_37700 C.cajan_32862 C.cajan_32041 C.cajan_15051 C.cajan_08381 C.cajan_04436 C.cajan_04350 C.cajan_30008 C.cajan_09169 C.cajan_37294 C.cajan_18936 C.cajan_20154 C.cajan_37508 C.cajan_35105 C.cajan_21434
C.cajan_18960 C.cajan_16167 C.cajan_38841 C.cajan_21532 C.cajan_19943 C.cajan_00785 C.cajan_05923 C.cajan_06275 C.cajan_25343 C.cajan_29112 C.cajan_40667 C.cajan_00260 C.cajan_34762 C.cajan_14446 C.cajan_17941 C.cajan_39601 C.cajan_23785 C.cajan_32614 C.cajan_02296 C.cajan_22164 C.cajan_00833 C.cajan_30756 C.cajan_01621 C.cajan_45086 C.cajan_20955
C.cajan_40988 C.cajan_00688 C.cajan_39993 C.cajan_00054 C.cajan_39683 C.cajan_21708 C.cajan_07675 C.cajan_07450 C.cajan_09672 C.cajan_04880 C.cajan_21355 C.cajan_08564 C.cajan_24533 C.cajan_39129 C.cajan_03072 C.cajan_25351 C.cajan_29561 C.cajan_16845 C.cajan_13660 C.cajan_06903 C.cajan_27235 C.cajan_10703 C.cajan_14681 C.cajan_32952 C.cajan_08220
C.cajan_37989 C.cajan_28587 C.cajan_21075 C.cajan_12811 C.cajan_22787 C.cajan_30420 C.cajan_31579 C.cajan_30414 C.cajan_05327 C.cajan_36664 C.cajan_34527 C.cajan_03994 C.cajan_31663 C.cajan_26432 C.cajan_07062 C.cajan_21665 C.cajan_42885 C.cajan_25213 C.cajan_14273 C.cajan_36149 C.cajan_12486 C.cajan_07137 C.cajan_01983 C.cajan_27591 C.cajan_22509
C.cajan_24259 C.cajan_25310 C.cajan_22810 C.cajan_40406 C.cajan_45694 C.cajan_29808 C.cajan_01641 C.cajan_32115 C.cajan_12897 C.cajan_45630 C.cajan_26325 C.cajan_40507 C.cajan_33119 C.cajan_06948 C.cajan_00264 C.cajan_45474 C.cajan_00967 C.cajan_30220 C.cajan_10348 C.cajan_22867 C.cajan_30369 C.cajan_11804 C.cajan_04568 C.cajan_45335 C.cajan_05454
C.cajan_07510 C.cajan_31000 C.cajan_14468 C.cajan_20543 C.cajan_35676 C.cajan_16597 C.cajan_07760 C.cajan_15866 C.cajan_22820 C.cajan_42918 C.cajan_21536 C.cajan_38343 C.cajan_32156 C.cajan_05905 C.cajan_04271 C.cajan_38993 C.cajan_36839 C.cajan_02394 C.cajan_31905 C.cajan_38998 C.cajan_24154 C.cajan_39985 C.cajan_21484 C.cajan_11955 C.cajan_21640
C.cajan_42284 C.cajan_28117 C.cajan_02872 C.cajan_43634 C.cajan_00743 C.cajan_05875 C.cajan_15676 C.cajan_38076 C.cajan_05926 C.cajan_11314 C.cajan_25433 C.cajan_04213 C.cajan_33048 C.cajan_44165 C.cajan_24136 C.cajan_20584 C.cajan_11717 C.cajan_11456 C.cajan_19434 C.cajan_46650 C.cajan_40994 C.cajan_26551 C.cajan_11907 C.cajan_18103 C.cajan_41271
C.cajan_03334 C.cajan_12691 C.cajan_13423 C.cajan_00693 C.cajan_13936 C.cajan_44232 C.cajan_07673 C.cajan_13635 C.cajan_40498 C.cajan_11443 C.cajan_28014 C.cajan_29504 C.cajan_37034 C.cajan_26347 C.cajan_32092 C.cajan_46028 C.cajan_15210 C.cajan_38058 C.cajan_21274 C.cajan_09614 C.cajan_31785 C.cajan_16332 C.cajan_28206 C.cajan_28045 C.cajan_11878
C.cajan_23420 C.cajan_39494 C.cajan_22494 C.cajan_38208 C.cajan_12711 C.cajan_05307 C.cajan_10032 C.cajan_06565 C.cajan_12178 C.cajan_28410 C.cajan_18191 C.cajan_16612 C.cajan_42344 C.cajan_07947 C.cajan_19117 C.cajan_10710 C.cajan_19686 C.cajan_23233 C.cajan_16107 C.cajan_13040 C.cajan_06488 C.cajan_02385 C.cajan_19493 C.cajan_33930 C.cajan_27348
C.cajan_19756 C.cajan_42375 C.cajan_47102 C.cajan_35223 C.cajan_25566 C.cajan_37906 C.cajan_39367 C.cajan_03536 C.cajan_24097 C.cajan_40512 C.cajan_01196 C.cajan_25578 C.cajan_01191 C.cajan_02309 C.cajan_16743 C.cajan_47684 C.cajan_39869 C.cajan_24258 C.cajan_15657 C.cajan_18926 C.cajan_01863 C.cajan_32350 C.cajan_42633 C.cajan_23379 C.cajan_16604
C.cajan_23162 C.cajan_12544 C.cajan_22891 C.cajan_38507 C.cajan_26778 C.cajan_33687 C.cajan_14325 C.cajan_41239 C.cajan_21245 C.cajan_26516 C.cajan_08512 C.cajan_14009 C.cajan_29823 C.cajan_09717 C.cajan_07063 C.cajan_19798 C.cajan_39848 C.cajan_17492 C.cajan_19521 C.cajan_26572 C.cajan_03177 C.cajan_09789 C.cajan_15179 C.cajan_29264 C.cajan_06827
C.cajan_24764 C.cajan_03772 C.cajan_21607 C.cajan_26228 C.cajan_42969 C.cajan_29942 C.cajan_13109 C.cajan_40597 C.cajan_45490 C.cajan_26397 C.cajan_18439 C.cajan_11860 C.cajan_19368 C.cajan_35050 C.cajan_41256 C.cajan_35489 C.cajan_30011 C.cajan_36096 C.cajan_10289 C.cajan_32861 C.cajan_36106 C.cajan_06856 C.cajan_40012 C.cajan_37769 C.cajan_18169
C.cajan_23838 C.cajan_11246 C.cajan_23806 C.cajan_45824 C.cajan_23386 C.cajan_26316 C.cajan_34126 C.cajan_24608 C.cajan_19737 C.cajan_22267 C.cajan_17579 C.cajan_04584 C.cajan_44440 C.cajan_18005 C.cajan_25585 C.cajan_23158 C.cajan_03549 C.cajan_42716 C.cajan_29525 C.cajan_14463 C.cajan_12585 C.cajan_04403 C.cajan_07032 C.cajan_36847 C.cajan_40143
C.cajan_30862 C.cajan_18435 C.cajan_41624 C.cajan_14426 C.cajan_18725 C.cajan_24283 C.cajan_15159 C.cajan_40661 C.cajan_17273 C.cajan_13171 C.cajan_16883 C.cajan_09766 C.cajan_39059 C.cajan_29363 C.cajan_03504 C.cajan_14221 C.cajan_43791 C.cajan_34102 C.cajan_27164 C.cajan_06308 C.cajan_19557 C.cajan_11288 C.cajan_40239 C.cajan_11061 C.cajan_30005
C.cajan_28136 C.cajan_38403 C.cajan_08712 C.cajan_04253 C.cajan_28603 C.cajan_09573 C.cajan_21767 C.cajan_16557 C.cajan_26876 C.cajan_10025 C.cajan_15470 C.cajan_29767 C.cajan_18808 C.cajan_18092 C.cajan_01741 C.cajan_24180 C.cajan_42574 C.cajan_11843 C.cajan_08897 C.cajan_42958 C.cajan_26243 C.cajan_01859 C.cajan_12943 C.cajan_17281 C.cajan_47041
C.cajan_31998 C.cajan_29177 C.cajan_14399 C.cajan_01677 C.cajan_37611 C.cajan_07406 C.cajan_11822 C.cajan_02473 C.cajan_04137 C.cajan_33461 C.cajan_33634 C.cajan_41385 C.cajan_22767 C.cajan_35508 C.cajan_46474 C.cajan_08081 C.cajan_22496 C.cajan_38705 C.cajan_37861 C.cajan_00644 C.cajan_07785 C.cajan_39078 C.cajan_35491 C.cajan_40468 C.cajan_11327
C.cajan_34818 C.cajan_01945 C.cajan_14927 C.cajan_00971 C.cajan_29547 C.cajan_09725 C.cajan_12608 C.cajan_44017 C.cajan_03948 C.cajan_18961 C.cajan_00044 C.cajan_25467 C.cajan_21498 C.cajan_27901 C.cajan_48150 C.cajan_31743 C.cajan_23209 C.cajan_46570 C.cajan_24949 C.cajan_12332 C.cajan_09496 C.cajan_12177 C.cajan_40901 C.cajan_15868 C.cajan_02540
C.cajan_34055 C.cajan_39191 C.cajan_09571 C.cajan_16861 C.cajan_47837 C.cajan_16446 C.cajan_17939 C.cajan_26191 C.cajan_32755 C.cajan_17327 C.cajan_45745 C.cajan_37152 C.cajan_17730 C.cajan_13726 C.cajan_04650 C.cajan_14471 C.cajan_12528 C.cajan_13397 C.cajan_18716 C.cajan_03209 C.cajan_25883 C.cajan_31089 C.cajan_14820 C.cajan_23876 C.cajan_16561
C.cajan_16574 C.cajan_13358 C.cajan_35221 C.cajan_11254 C.cajan_32597 C.cajan_28470 C.cajan_10855 C.cajan_28159 C.cajan_13852 C.cajan_34848 C.cajan_41930 C.cajan_21510 C.cajan_35374 C.cajan_36716 C.cajan_25552 C.cajan_11213 C.cajan_27324 C.cajan_06793 C.cajan_08477 C.cajan_18751 C.cajan_38557 C.cajan_30570 C.cajan_10009 C.cajan_25438 C.cajan_33714
C.cajan_45758 C.cajan_13196 C.cajan_36737 C.cajan_15198 C.cajan_27803 C.cajan_28962 C.cajan_47007 C.cajan_37139 C.cajan_03644 C.cajan_39345 C.cajan_27560 C.cajan_19433 C.cajan_02898 C.cajan_02672 C.cajan_10193 C.cajan_38364 C.cajan_15631 C.cajan_12971 C.cajan_18728 C.cajan_26603 C.cajan_21462 C.cajan_16649 C.cajan_37084 C.cajan_17591 C.cajan_29776
C.cajan_45053 C.cajan_44733 C.cajan_44865 C.cajan_03458 C.cajan_08589 C.cajan_01792 C.cajan_29262 C.cajan_29408 C.cajan_42608 C.cajan_27646 C.cajan_04336 C.cajan_13798 C.cajan_02401 C.cajan_16606 C.cajan_09628 C.cajan_31880 C.cajan_04250 C.cajan_21644 C.cajan_39180 C.cajan_17076 C.cajan_30219 C.cajan_30482 C.cajan_26133 C.cajan_14427 C.cajan_22895
C.cajan_18902 C.cajan_11049 C.cajan_06651 C.cajan_20840 C.cajan_22238 C.cajan_37859 C.cajan_29480 C.cajan_25525 C.cajan_16694 C.cajan_34742 C.cajan_29919 C.cajan_39068 C.cajan_33555 C.cajan_44175 C.cajan_02537 C.cajan_33576 C.cajan_19651 C.cajan_32627 C.cajan_03937 C.cajan_29141 C.cajan_35375 C.cajan_05832 C.cajan_17146 C.cajan_32508 C.cajan_33512
C.cajan_07235 C.cajan_18873 C.cajan_32863 C.cajan_36798 C.cajan_13437 C.cajan_24731 C.cajan_15584 C.cajan_25052 C.cajan_12812 C.cajan_10994 C.cajan_07208 C.cajan_38250 C.cajan_24578 C.cajan_16017 C.cajan_16874 C.cajan_18233 C.cajan_25851 C.cajan_38188 C.cajan_40747 C.cajan_23788 C.cajan_20862 C.cajan_11337 C.cajan_30900 C.cajan_06321 C.cajan_17716
C.cajan_32698 C.cajan_24988 C.cajan_23436

Targets with a motif in a conserved element (1658):
C.cajan_00038, C.cajan_00061, C.cajan_00062, C.cajan_00079, C.cajan_00170, C.cajan_00187, C.cajan_00189, C.cajan_00223, C.cajan_00287, C.cajan_00314, C.cajan_00316, C.cajan_00340, C.cajan_00346, C.cajan_00351, C.cajan_00370, C.cajan_00388, C.cajan_00512, C.cajan_00513, C.cajan_00517, C.cajan_00595, C.cajan_00597, C.cajan_00602, C.cajan_00617, C.cajan_00677, C.cajan_00680,
C.cajan_00695, C.cajan_00808, C.cajan_00875, C.cajan_00910, C.cajan_00931, C.cajan_00962, C.cajan_00964, C.cajan_00990, C.cajan_01020, C.cajan_01037, C.cajan_01043, C.cajan_01055, C.cajan_01061, C.cajan_01097, C.cajan_01189, C.cajan_01259, C.cajan_01313, C.cajan_01321, C.cajan_01322, C.cajan_01365, C.cajan_01388, C.cajan_01391, C.cajan_01451, C.cajan_01468, C.cajan_01506,
C.cajan_01530, C.cajan_01536, C.cajan_01553, C.cajan_01570, C.cajan_01595, C.cajan_01605, C.cajan_01607, C.cajan_01610, C.cajan_01636, C.cajan_01640, C.cajan_01653, C.cajan_01701, C.cajan_01702, C.cajan_01723, C.cajan_01772, C.cajan_01810, C.cajan_01827, C.cajan_01834, C.cajan_01839, C.cajan_01848, C.cajan_01849, C.cajan_01878, C.cajan_01884, C.cajan_01890, C.cajan_01901,
C.cajan_01908, C.cajan_01958, C.cajan_01966, C.cajan_02193, C.cajan_02221, C.cajan_02228, C.cajan_02246, C.cajan_02258, C.cajan_02304, C.cajan_02335, C.cajan_02493, C.cajan_02507, C.cajan_02616, C.cajan_02617, C.cajan_02667, C.cajan_02680, C.cajan_02685, C.cajan_02737, C.cajan_02744, C.cajan_02762, C.cajan_02769, C.cajan_02899, C.cajan_02901, C.cajan_02906, C.cajan_02908,
C.cajan_02920, C.cajan_02926, C.cajan_02933, C.cajan_02939, C.cajan_02962, C.cajan_02979, C.cajan_03050, C.cajan_03083, C.cajan_03110, C.cajan_03113, C.cajan_03149, C.cajan_03196, C.cajan_03198, C.cajan_03216, C.cajan_03393, C.cajan_03403, C.cajan_03464, C.cajan_03473, C.cajan_03474, C.cajan_03503, C.cajan_03537, C.cajan_03613, C.cajan_03623, C.cajan_03624, C.cajan_03630,
C.cajan_03640, C.cajan_03643, C.cajan_03646, C.cajan_03653, C.cajan_03656, C.cajan_03661, C.cajan_03668, C.cajan_03681, C.cajan_03703, C.cajan_03711, C.cajan_03746, C.cajan_03807, C.cajan_03814, C.cajan_03884, C.cajan_03912, C.cajan_03921, C.cajan_03947, C.cajan_03958, C.cajan_03960, C.cajan_03966, C.cajan_03976, C.cajan_03978, C.cajan_04000, C.cajan_04003, C.cajan_04032,
C.cajan_04044, C.cajan_04049, C.cajan_04085, C.cajan_04107, C.cajan_04108, C.cajan_04121, C.cajan_04132, C.cajan_04218, C.cajan_04255, C.cajan_04256, C.cajan_04259, C.cajan_04286, C.cajan_04297, C.cajan_04359, C.cajan_04372, C.cajan_04374, C.cajan_04381, C.cajan_04427, C.cajan_04450, C.cajan_04457, C.cajan_04458, C.cajan_04476, C.cajan_04501, C.cajan_04567, C.cajan_04588,
C.cajan_04599, C.cajan_04667, C.cajan_04755, C.cajan_04929, C.cajan_05035, C.cajan_05038, C.cajan_05041, C.cajan_05059, C.cajan_05077, C.cajan_05115, C.cajan_05168, C.cajan_05197, C.cajan_05221, C.cajan_05226, C.cajan_05264, C.cajan_05323, C.cajan_05405, C.cajan_05425, C.cajan_05426, C.cajan_05459, C.cajan_05460, C.cajan_05465, C.cajan_05475, C.cajan_05477, C.cajan_05492,
C.cajan_05500, C.cajan_05512, C.cajan_05516, C.cajan_05520, C.cajan_05542, C.cajan_05558, C.cajan_05589, C.cajan_05601, C.cajan_05624, C.cajan_05643, C.cajan_05672, C.cajan_05679, C.cajan_05706, C.cajan_05710, C.cajan_05775, C.cajan_05781, C.cajan_05787, C.cajan_05791, C.cajan_05810, C.cajan_05817, C.cajan_05822, C.cajan_05826, C.cajan_05828, C.cajan_05834, C.cajan_05845,
C.cajan_05892, C.cajan_05906, C.cajan_05910, C.cajan_05915, C.cajan_05920, C.cajan_05954, C.cajan_06014, C.cajan_06030, C.cajan_06032, C.cajan_06094, C.cajan_06115, C.cajan_06122, C.cajan_06196, C.cajan_06197, C.cajan_06286, C.cajan_06309, C.cajan_06359, C.cajan_06394, C.cajan_06410, C.cajan_06502, C.cajan_06524, C.cajan_06604, C.cajan_06626, C.cajan_06650, C.cajan_06702,
C.cajan_06709, C.cajan_06712, C.cajan_06780, C.cajan_06785, C.cajan_06802, C.cajan_06805, C.cajan_06831, C.cajan_06845, C.cajan_06862, C.cajan_06879, C.cajan_06904, C.cajan_06906, C.cajan_06924, C.cajan_06937, C.cajan_06940, C.cajan_06973, C.cajan_06975, C.cajan_06983, C.cajan_06995, C.cajan_07002, C.cajan_07024, C.cajan_07046, C.cajan_07056, C.cajan_07072, C.cajan_07078,
C.cajan_07086, C.cajan_07111, C.cajan_07132, C.cajan_07136, C.cajan_07145, C.cajan_07193, C.cajan_07196, C.cajan_07197, C.cajan_07229, C.cajan_07265, C.cajan_07275, C.cajan_07294, C.cajan_07307, C.cajan_07314, C.cajan_07321, C.cajan_07322, C.cajan_07323, C.cajan_07327, C.cajan_07425, C.cajan_07435, C.cajan_07458, C.cajan_07462, C.cajan_07476, C.cajan_07481, C.cajan_07485,
C.cajan_07487, C.cajan_07505, C.cajan_07518, C.cajan_07521, C.cajan_07589, C.cajan_07605, C.cajan_07648, C.cajan_07758, C.cajan_07769, C.cajan_07786, C.cajan_07819, C.cajan_07822, C.cajan_07827, C.cajan_07837, C.cajan_07848, C.cajan_07862, C.cajan_07927, C.cajan_07944, C.cajan_07949, C.cajan_07958, C.cajan_07987, C.cajan_08009, C.cajan_08023, C.cajan_08044, C.cajan_08057,
C.cajan_08111, C.cajan_08116, C.cajan_08143, C.cajan_08147, C.cajan_08168, C.cajan_08205, C.cajan_08230, C.cajan_08309, C.cajan_08316, C.cajan_08447, C.cajan_08452, C.cajan_08453, C.cajan_08454, C.cajan_08457, C.cajan_08519, C.cajan_08598, C.cajan_08600, C.cajan_08613, C.cajan_08646, C.cajan_08647, C.cajan_08701, C.cajan_08715, C.cajan_08716, C.cajan_08718, C.cajan_08737,
C.cajan_08738, C.cajan_08827, C.cajan_08841, C.cajan_08930, C.cajan_08952, C.cajan_08994, C.cajan_08998, C.cajan_09006, C.cajan_09068, C.cajan_09103, C.cajan_09114, C.cajan_09117, C.cajan_09129, C.cajan_09145, C.cajan_09160, C.cajan_09172, C.cajan_09183, C.cajan_09190, C.cajan_09201, C.cajan_09211, C.cajan_09218, C.cajan_09246, C.cajan_09258, C.cajan_09310, C.cajan_09318,
C.cajan_09334, C.cajan_09343, C.cajan_09344, C.cajan_09358, C.cajan_09363, C.cajan_09366, C.cajan_09388, C.cajan_09391, C.cajan_09395, C.cajan_09421, C.cajan_09465, C.cajan_09467, C.cajan_09475, C.cajan_09478, C.cajan_09479, C.cajan_09506, C.cajan_09511, C.cajan_09539, C.cajan_09544, C.cajan_09545, C.cajan_09550, C.cajan_09569, C.cajan_09643, C.cajan_09644, C.cajan_09652,
C.cajan_09686, C.cajan_09689, C.cajan_09787, C.cajan_09812, C.cajan_09859, C.cajan_09870, C.cajan_09900, C.cajan_09904, C.cajan_09930, C.cajan_09967, C.cajan_09988, C.cajan_10007, C.cajan_10044, C.cajan_10068, C.cajan_10076, C.cajan_10088, C.cajan_10094, C.cajan_10095, C.cajan_10138, C.cajan_10142, C.cajan_10155, C.cajan_10188, C.cajan_10234, C.cajan_10237, C.cajan_10242,
C.cajan_10277, C.cajan_10360, C.cajan_10361, C.cajan_10374, C.cajan_10406, C.cajan_10407, C.cajan_10426, C.cajan_10459, C.cajan_10469, C.cajan_10508, C.cajan_10523, C.cajan_10573, C.cajan_10582, C.cajan_10588, C.cajan_10604, C.cajan_10613, C.cajan_10640, C.cajan_10709, C.cajan_10723, C.cajan_10778, C.cajan_10783, C.cajan_10789, C.cajan_10791, C.cajan_10816, C.cajan_10833,
C.cajan_10837, C.cajan_10863, C.cajan_10868, C.cajan_10934, C.cajan_10941, C.cajan_10954, C.cajan_10962, C.cajan_10975, C.cajan_11002, C.cajan_11038, C.cajan_11044, C.cajan_11079, C.cajan_11097, C.cajan_11228, C.cajan_11248, C.cajan_11416, C.cajan_11458, C.cajan_11459, C.cajan_11485, C.cajan_11527, C.cajan_11572, C.cajan_11629, C.cajan_11659, C.cajan_11697, C.cajan_11719,
C.cajan_11720, C.cajan_11723, C.cajan_11745, C.cajan_11807, C.cajan_11846, C.cajan_11858, C.cajan_11865, C.cajan_11948, C.cajan_11971, C.cajan_11981, C.cajan_12049, C.cajan_12053, C.cajan_12095, C.cajan_12096, C.cajan_12102, C.cajan_12105, C.cajan_12112, C.cajan_12150, C.cajan_12167, C.cajan_12188, C.cajan_12192, C.cajan_12210, C.cajan_12224, C.cajan_12254, C.cajan_12259,
C.cajan_12294, C.cajan_12303, C.cajan_12321, C.cajan_12343, C.cajan_12345, C.cajan_12349, C.cajan_12353, C.cajan_12415, C.cajan_12440, C.cajan_12442, C.cajan_12482, C.cajan_12495, C.cajan_12503, C.cajan_12506, C.cajan_12508, C.cajan_12546, C.cajan_12574, C.cajan_12579, C.cajan_12589, C.cajan_12617, C.cajan_12636, C.cajan_12718, C.cajan_12745, C.cajan_12749, C.cajan_12751,
C.cajan_12774, C.cajan_12781, C.cajan_12791, C.cajan_12803, C.cajan_12874, C.cajan_12896, C.cajan_12900, C.cajan_12940, C.cajan_12968, C.cajan_12975, C.cajan_13005, C.cajan_13006, C.cajan_13024, C.cajan_13073, C.cajan_13104, C.cajan_13163, C.cajan_13238, C.cajan_13257, C.cajan_13291, C.cajan_13293, C.cajan_13313, C.cajan_13324, C.cajan_13336, C.cajan_13339, C.cajan_13353
